EMBL GEMs Microbacteriaceae bacterium Alg239 V181: PHAs Metabolism
Organism: Microbacteriaceae bacterium Alg239 V181
6 reactions and 1 gene.
The model file names no subsystems; reactions are grouped by the subsystem or pathway that their identifiers have in BiGG, VMH, KEGG or MetaCyc, so a group may be only a fragment of its pathway.

reaction | equation | compartment | EC | gene rule | PMID
3 Hydroxyacyl ACPCoA Transacylase | (R)-3-Hydroxydodecanoyl-[acyl-carrier protein] + CoA ⇌ Acyl carrier protein + (R)-3-Hydroxydodecanoyl-CoA | cytosol | - | - | -
3 Hydroxyacyl ACPCoA Transacylase | (R)-3-Hydroxytetradecanoyl-[acyl-carrier protein] + CoA ⇌ Acyl carrier protein + (R)-3-hydroxytetradecanoyl-coa | cytosol | - | - | -
3 Hydroxyacyl ACPCoA Transacylase | (R)-3-Hydroxyoctanoyl-[acyl-carrier protein] + CoA ⇌ Acyl carrier protein + (R)-Hydroxyoctanoyl-CoA | cytosol | - | - | -
3R  3 Hydroxyacyl CoANADP oxidoreductase | 3-Oxooctanoyl-CoA + H+ + NADPH ⇌ NADP+ + (R)-Hydroxyoctanoyl-CoA | cytosol | 1.1.1.36 | WP_071045437.1 | -
3R  3 Hydroxyacyl CoANADP oxidoreductase | 3-Oxotetradecanoyl-CoA + H+ + NADPH ⇌ NADP+ + (R)-3-hydroxytetradecanoyl-coa | cytosol | 1.1.1.36 | WP_071045437.1 | -
R  Hydroxyacyl CoANADP oxidoreductase | 3-Oxododecanoyl-CoA + H+ + NADPH ⇌ NADP+ + (R)-3-Hydroxydodecanoyl-CoA | cytosol | - | WP_071045437.1 | -